RNA biosynthesis > RNA polymerase III-dependent transcription > TFIIIc transcription factor complex
Carpinus fangiana, MapMan bin assignment (PLAZA 5.0)

Identifier: 15.4.4
Parent bin: RNA biosynthesis > RNA polymerase III-dependent transcription
Child terms with annotated genes: RNA biosynthesis > RNA polymerase III-dependent transcription > TFIIIc transcription factor complex > component TFC1/Tau95 (2); RNA biosynthesis > RNA polymerase III-dependent transcription > TFIIIc transcription factor complex > promotor-binding component TFC3 (2)

RNA biosynthesis > RNA polymerase III-dependent transcription > TFIIIc transcription factor complex > component TFC1/Tau95 (2):
- Cfa008512
- Cfa023757

RNA biosynthesis > RNA polymerase III-dependent transcription > TFIIIc transcription factor complex > promotor-binding component TFC3 (2):
Cfa003537, Cfa003558
